Organism: Nitrososphaera viennensis EN76. Proteins placed by automatic annotation (unreviewed entries).

Member: sn-glycerol-1-phosphate dehydrogenase (EC 1.1.1.261). Genes: egsA (NVIE_000470, A0A060HFS1)
  sn-glycerol 1-phosphate + NADP(+) = dihydroxyacetone phosphate + NADPH + H(+) [RHEA:21416]
  sn-glycerol 1-phosphate + NAD(+) = dihydroxyacetone phosphate + NADH + H(+) [RHEA:21412]
Member: phosphoglycerol geranylgeranyltransferase (EC 2.5.1.41). Genes: NVIE_020530 (A0A060HLD8)
  sn-glycerol 1-phosphate + (2E,6E,10E)-geranylgeranyl diphosphate = sn-3-O-(geranylgeranyl)glycerol 1-phosphate + diphosphate [RHEA:23404]

Pathway: glycerophospholipid metabolism (membrane lipid metabolism) in Nitrososphaera viennensis EN76.
